Cell cycle organisation > organelle division > plastid division > peptidoglycan system
Davidia involucrata, MapMan bin assignment (PLAZA 5.0)

Identifier: 13.6.1.8
Parent bin: Cell cycle organisation > organelle division > plastid division
Child terms with annotated genes: Cell cycle organisation > organelle division > plastid division > peptidoglycan system > UDP-N-acetylmuramic acid formation (2); Cell cycle organisation > organelle division > plastid division > peptidoglycan system > UDP-N-acetylmuramic acid pentapeptide formation (5); Cell cycle organisation > organelle division > plastid division > peptidoglycan system > GlcNAc:UDP-N-acetylmuramic acid pentapeptide-PP-undecaprenol formation (2); Cell cycle organisation > organelle division > plastid division > peptidoglycan system > peptidoglycan cross-linking (2)

Cell cycle organisation > organelle division > plastid division > peptidoglycan system > UDP-N-acetylmuramic acid formation (2):
- Dinv14981
- Dinv34822

Cell cycle organisation > organelle division > plastid division > peptidoglycan system > UDP-N-acetylmuramic acid pentapeptide formation (5):
Dinv38934, Dinv35251, Dinv35431, Dinv07497, Dinv18105

Cell cycle organisation > organelle division > plastid division > peptidoglycan system > GlcNAc:UDP-N-acetylmuramic acid pentapeptide-PP-undecaprenol formation (2):
- Dinv12229
- Dinv30732

Cell cycle organisation > organelle division > plastid division > peptidoglycan system > peptidoglycan cross-linking (2):
- Dinv01183
- Dinv40375
